L-threonine biosynthesis in Nicoletella semolina

Class: Amino-acid biosynthesis. Proteins placed by automatic annotation (unreviewed entries).

Sub-pathway: L-threonine from L-aspartate
Step 1 of 5: aspartate kinase (EC 2.7.2.4). Genes: EV693_10565 (A0A4R2N9D1)
  L-aspartate + ATP = 4-phospho-L-aspartate + ADP [RHEA:23776]
Step 1 of 5: aspartate kinase (EC 2.7.2.4); homoserine dehydrogenase (EC 1.1.1.3). Genes: EV693_101242 (A0A4R2ND46)
  L-aspartate + ATP = 4-phospho-L-aspartate + ADP [RHEA:23776]
  L-homoserine + NAD(+) = L-aspartate 4-semialdehyde + NADH + H(+) [RHEA:15757]
  L-homoserine + NADP(+) = L-aspartate 4-semialdehyde + NADPH + H(+) [RHEA:15761]
Step 2 of 5: aspartate-semialdehyde dehydrogenase (EC 1.2.1.11). Genes: asd (EV693_11738, A0A4R2N4T4)
  L-aspartate 4-semialdehyde + phosphate + NADP(+) = 4-phospho-L-aspartate + NADPH + H(+) [RHEA:24284]
Step 4 of 5: homoserine kinase (EC 2.7.1.39). Genes: thrB (EV693_101241, A0A4R2ND36)
  L-homoserine + ATP = O-phospho-L-homoserine + ADP + H(+) [RHEA:13985]
Step 5 of 5: threonine synthase (EC 4.2.3.1). Genes: EV693_11713 (A0A4R2N4U5)
  O-phospho-L-homoserine + H2O = L-threonine + phosphate [RHEA:10840]
